DTTP biosynthesis in Anaerovibrio slackiae

Class: Pyrimidine metabolism. Proteins placed by automatic annotation (unreviewed entries).

Member: thymidylate synthase (FAD) (EC 2.1.1.148). Genes: thyX (FYJ84_10680, A0A6I2UJT8)
  dUMP + (6R)-5,10-methylene-5,6,7,8-tetrahydrofolate + NADPH + H(+) = dTMP + (6S)-5,6,7,8-tetrahydrofolate + NADP(+) [RHEA:29043]
